Purine nucleotide biosynthesis in Buttiauxella warmboldiae

Class: Purine metabolism. Proteins placed by automatic annotation (unreviewed entries).

Other members. Genes: purR (EHN07_09810, A0A3N5E081)
